# Tyrosine metabolism - Psychroflexus torquis
KEGG pathway ptq00350
Organism: Psychroflexus torquis (Prokaryotes > Bacteria > Bacteroidota > Psychroflexus)
Derived from the reference map by orthology, which does not show that the pathway is active here.
Class: Metabolism > Amino acid metabolism

## Tyrosine degradation, tyrosine => homogentisate (module M00044, partly present)
Step 1: L-Tyrosine <=> 3-(4-Hydroxyphenyl)pyruvate. L-Tyrosine + 2-Oxoglutarate <=> 3-(4-Hydroxyphenyl)pyruvate + L-Glutamate (R00734, EC 2.6.1.1, 2.6.1.9). Catalysed by aspartate aminotransferase: P700755_000395, P700755_002698; histidinol-phosphate aminotransferase: P700755_003864.
Step 2: 3-(4-Hydroxyphenyl)pyruvate => Homogentisate. 3-(4-Hydroxyphenyl)pyruvate + Oxygen <=> Homogentisate + CO2 (R02521, EC 1.13.11.27). Catalysed by 4-hydroxyphenylpyruvate dioxygenase: P700755_002063.
Step 3: Homogentisate => 4-Maleylacetoacetate. Homogentisate + Oxygen <=> 4-Maleylacetoacetate (R02519, EC 1.13.11.5). Catalysed by homogentisate 1,2-dioxygenase: P700755_002064.
Step 4: 4-Maleylacetoacetate => 4-Fumarylacetoacetate. Reaction R03181. No gene is listed for this step.
Step 5: 4-Fumarylacetoacetate => Acetoacetate + Fumarate. Acetoacetate + Fumarate <=> 4-Fumarylacetoacetate + H2O (R01364, EC 3.7.1.2). Catalysed by fumarylacetoacetase: P700755_000498.

## Further reactions
  2,4-Dihydroxyhept-2-enedioate => Succinate semialdehyde. Succinate semialdehyde + Pyruvate <=> 2,4-Dihydroxyhept-2-enedioate (R01647, EC 4.1.2.52). Catalysed by 4-hydroxy-2-oxoheptanedioate aldolase: P700755_001635.
  Succinate semialdehyde => Succinate. Succinate semialdehyde + NAD+ + H2O <=> Succinate + NADH + H+ (R00713, EC 1.2.1.16). Catalysed by succinate-semialdehyde dehydrogenase / glutarate-semialdehyde dehydrogenase: P700755_003411, P700755_003475.
  Succinate semialdehyde => Succinate. Succinate semialdehyde + NADP+ + H2O <=> Succinate + NADPH + H+ (R00714, EC 1.2.1.16, 1.2.1.79). Catalysed by succinate-semialdehyde dehydrogenase / glutarate-semialdehyde dehydrogenase: P700755_003411, P700755_003475.
